Organism: Mus musculus
EC: 2.3.1.21

Function
May play a role in lipid metabolic process.

Reactions catalysed
Lauroyl-CoA => Coenzyme A + Dodecanoic acid

Enzyme or complex: Peroxisomal carnitine O-octanoyltransferase (Carnitine O-palmitoyltransferase 1, brain isoform, Cpt1c, UniProt Q8BGD5)